Organism: Seongchinamella unica. Proteins placed by automatic annotation (unreviewed entries).

Member: phosphogluconate dehydratase (EC 4.2.1.12). Genes: edd (E2F43_04420, A0A4R5LVQ4)
  6-phospho-D-gluconate = 2-dehydro-3-deoxy-6-phospho-D-gluconate + H2O [RHEA:17277]

Pathway: Entner-Doudoroff pathway (carbohydrate metabolism) in Seongchinamella unica.
